Ubiquinone biosynthesis in Winslowiella iniecta

Class: Cofactor biosynthesis. Proteins placed by automatic annotation (unreviewed entries).

Member: chorismate lyase (EC 4.1.3.40). Genes: ubiC (NG42_18690, A0A0L7SXJ3)
  chorismate = 4-hydroxybenzoate + pyruvate [RHEA:16505]
Member: 4-hydroxybenzoate polyprenyltransferase (EC 2.5.1.39). Genes: ubiA (NG42_18695, A0A0L7T4C9)
  all-trans-octaprenyl diphosphate + 4-hydroxybenzoate = 4-hydroxy-3-(all-trans-octaprenyl)benzoate + diphosphate [RHEA:27782]
Member: 2-methoxy-6-polyprenyl-1,4-benzoquinol methylase (EC 2.1.1.201); demethylmenaquinone methyltransferase (EC 2.1.1.163). Genes: ubiE (NG42_15755, A0A0L7T046)
  a 2-methoxy-6-(all-trans-polyprenyl)benzene-1,4-diol + S-adenosyl-L-methionine = a 5-methoxy-2-methyl-3-(all-trans-polyprenyl)benzene-1,4-diol + S-adenosyl-L-homocysteine + H(+) [RHEA:28286]
  a 2-demethylmenaquinol + S-adenosyl-L-methionine = a menaquinol + S-adenosyl-L-homocysteine + H(+) [RHEA:42640]
Member: 4-hydroxy-3-polyprenylbenzoate decarboxylase (EC 4.1.1.98). Genes: ubiD (NG42_15800, A0A0L7T8N0)
  a 4-hydroxy-3-(all-trans-polyprenyl)benzoate + H(+) = a 2-(all-trans-polyprenyl)phenol + CO2 [RHEA:41680]
Member: 3-demethylubiquinol 3-O-methyltransferase (EC 2.1.1.64); 2-polyprenyl-6-hydroxyphenol methylase (EC 2.1.1.222). Genes: ubiG (NG42_02270, A0A0L7T9W6)
  a 3-demethylubiquinol + S-adenosyl-L-methionine = a ubiquinol + S-adenosyl-L-homocysteine + H(+) [RHEA:44380]
  a 3-(all-trans-polyprenyl)benzene-1,2-diol + S-adenosyl-L-methionine = a 2-methoxy-6-(all-trans-polyprenyl)phenol + S-adenosyl-L-homocysteine + H(+) [RHEA:31411]
Other members. Genes: ubiF (NG42_12795, A0A0L7T1Y3), NG42_11330 (A0A0L7T397), ubiK (NG42_10000, A0A0L7T3W6), ubiV (NG42_05685, A0A0L7T7J4), ubiT (NG42_05695, A0A0L7T7J5), ubiU (NG42_05690, A0A0L7T7J9), ubiB (NG42_15765, A0A0L7T8L8), ubiJ (NG42_15760, A0A0L7T8N1), NG42_11335 (A0A0L7TDU0)
